Pathway: Peroxisome - Scleropages formosus (Asian bonytongue)
KEGG pathway sfm04146
Organism: Scleropages formosus (Asian bonytongue) (Eukaryotes > Animals > Fishes > other Teleostei)
The steps and any description are KEGG's general ones. This genome's genes are matched to them by orthology.
Class: Cellular Processes > Transport and catabolism

## Interactions and regulation (reference wiring, genes placed by orthology)
  Key: -> activation, -| inhibition, => induced expression, =| repressed expression, --- binding, -+- dissociation, ..> indirect effect, -/- lost interaction, ... state change.
  pex6 is linked to pex26 (relation type not given)
  pex7 is linked to pex5/pex5l/108921523 [PEX5] (relation type not given)
  pex5/pex5l/108921523 [PEX5] is linked to pex14 (relation type not given)
  pex13 is linked to pex14 (relation type not given)

## Genes
  idh1 (108922320): isocitrate dehydrogenase [NADP] cytoplasmic [K00031; EC 1.1.1.42]
  108931696: isocitrate dehydrogenase [K00031; EC 1.1.1.42]
  idh2 (108941166): isocitrate dehydrogenase [NADP], mitochondrial [K00031; EC 1.1.1.42]
  xdh (108923027): xanthine dehydrogenase/oxidase isoform X1 [K00106; EC 1.17.1.4, 1.17.3.2]
  acox3 (108938686): peroxisomal acyl-coenzyme A oxidase 3 isoform X1 [K00232; EC 1.3.3.6]
  acox1 (108940037): peroxisomal acyl-coenzyme A oxidase 1 isoform X1 [K00232; EC 1.3.3.6]
  ddo (108922174): D-aspartate oxidase isoform X2 [K00272; EC 1.4.3.1]
  dao (108932590): D-amino-acid oxidase isoform X1 [K00273; EC 1.4.3.3]
  pipox (108932270): peroxisomal sarcosine oxidase [K00306; EC 1.5.3.1, 1.5.3.7]
  paox (108918131): N1-acetylpolyamine oxidase [K00308; EC 1.5.3.13]
  phyh (108926656): phytanoyl-CoA hydroxylase [K00477; EC 1.14.11.18]
  gnpat2 (108923986): glyceronephosphate O-acyltransferase [K00649; EC 2.3.1.42]
  gnpat (108928536): glyceronephosphate O-acyltransferase [K00649; EC 2.3.1.42]
  108933858: bile acid-CoA:amino acid N-acyltransferase [K00659; EC 2.3.1.65, 3.1.2.27, 3.1.2.2]
  108920255: alkyldihydroxyacetonephosphate synthase [K00803; EC 2.5.1.26]
  agps (108928045): alkyldihydroxyacetonephosphate synthase [K00803; EC 2.5.1.26]
  108921324: serine--pyruvate aminotransferase-like [K00830; EC 2.6.1.44, 2.6.1.45, 2.6.1.51]
  108926093: serine--pyruvate aminotransferase-like [K00830; EC 2.6.1.44, 2.6.1.45, 2.6.1.51]
  mvk (108932510): mevalonate kinase [K00869; EC 2.7.1.36]
  mlycd (108918939): malonyl-CoA decarboxylase, mitochondrial [K01578; EC 4.1.1.9]
  hmgcl (108931260): hydroxymethylglutaryl-CoA lyase, mitochondrial isoform X1 [K01640; EC 4.1.3.4]
  hmgcll1 (108932797): 3-hydroxymethyl-3-methylglutaryl-CoA lyase, cytoplasmic isoform X1 [K01640; EC 4.1.3.4]
  amacr (108933490): alpha-methylacyl-CoA racemase [K01796; EC 5.1.99.4]
  acsl1a (108924491): long-chain-fatty-acid--CoA ligase 1 isoform X1 [K01897; EC 6.2.1.3]
  acsl4a (108925305): long-chain-fatty-acid--CoA ligase 4-like [K01897; EC 6.2.1.3]
  acsl2 (108929530): long-chain-fatty-acid--CoA ligase 1-like [K01897; EC 6.2.1.3]
  acsl3a (108932420): long-chain-fatty-acid--CoA ligase 3 [K01897; EC 6.2.1.3]
  acsl4 (108934360): long-chain-fatty-acid--CoA ligase 4 isoform X2 [K01897; EC 6.2.1.3]
  acsl6 (108934361): long-chain-fatty-acid--CoA ligase 6-like isoform X4 [K01897; EC 6.2.1.3]
  acsl5 (108940447): long-chain-fatty-acid--CoA ligase 5 [K01897; EC 6.2.1.3]
  nudt12 (108938143): NAD+ diphosphatase [K03426; EC 3.6.1.22]
  nudt13 (108939570): NAD+ diphosphatase [K03426; EC 3.6.1.22]
  cat (108942434): catalase [K03781; EC 1.11.1.6]
  sod2 (108920123): superoxide dismutase, Fe-Mn family [K04564; EC 1.15.1.1]
  114910435: superoxide dismutase [Cu-Zn]-like [K04565; EC 1.15.1.1]
  abcd1 (108934852): ATP-binding cassette sub-family D member 1-like [K05675; EC 7.6.2.4]
  108920790: ATP-binding cassette sub-family D member 2-like isoform X1 [K05676; EC 7.6.2.4]
  abcd2 (108927224): ATP-binding cassette sub-family D member 2 [K05676; EC 7.6.2.4]
  108934953: ATP-binding cassette sub-family D member 3-like [K05677; EC 7.6.2.4]
  abcd3a (108935302): ATP-binding cassette sub-family D member 3 [K05677; EC 7.6.2.4]
  abcd4 (108936635): ATP-binding cassette sub-family D member 4 isoform X1 [K05678; EC 7.6.2.8]
  crot (108940735): carnitine O-octanoyltransferase [K05940; EC 2.3.1.137]
  pex2 (108935360): peroxisome biogenesis factor 2 isoform X1 [K06664; EC 2.3.2.27, 2.3.2.36]
  acaa1 (108934024): acetyl-CoA acyltransferase 1 [K07513; EC 2.3.1.16]
  ehhadh (108928073): peroxisomal bifunctional enzyme isoform X1 [K07514; EC 4.2.1.17, 1.1.1.35, 5.3.3.8]
  pecr (108918759): peroxisomal trans-2-enoyl-CoA reductase [K07753; EC 1.3.1.38]
  108940952: very long-chain acyl-CoA synthetase-like [K08746; EC 6.2.1.-, 6.2.1.3]
  108941011: LOW QUALITY PROTEIN: very long-chain acyl-CoA synthetase-like [K08746; EC 6.2.1.-, 6.2.1.3]
  108941984: very long-chain acyl-CoA synthetase-like [K08746; EC 6.2.1.-, 6.2.1.3]
  scp2a (108935159): sterol carrier protein 2 [K08764; EC 2.3.1.176]
  dhrs4 (108931992): dehydrogenase/reductase SDR family member 4 [K11147; EC 1.1.-.-]
  hao1 (108921346): hydroxyacid oxidase 1 [K11517; EC 1.1.3.15]
  hao2 (108926892): hydroxyacid oxidase 2 [K11517; EC 1.1.3.15]
  acot8 (108923421): acyl-CoA thioesterase 8 [K11992; EC 3.1.2.27]
  hacl1 (108927371): 2-hydroxyacyl-CoA lyase [K12261; EC 4.1.2.63]
  hsd17b4 (108938133): (3R)-3-hydroxyacyl-CoA dehydrogenase / 3a,7a,12a-trihydroxy-5b-cholest-24-enoyl-CoA hydratase / enoyl-CoA hydratase 2 [K12405; EC 1.1.1.-, 4.2.1.107, 4.2.1.119]
  ech1 (108928784): Delta3,5-Delta2,4-dienoyl-CoA isomerase [K12663; EC 5.3.3.21]
  decr2 (108923861): 2,4-dienoyl-CoA reductase [(3E)-enoyl-CoA-producing], peroxisomal [K13237; EC 1.3.1.124]
  eci2 (108942105): Delta3-Delta2-enoyl-CoA isomerase [K13239; EC 5.3.3.8]
  nos2b (108932266): nitric oxide synthase, inducible [K13241; EC 1.14.13.39]
  pmvk (108925256): phosphomevalonate kinase [K13273; EC 2.7.4.2]
  gstk1 (108924726): glutathione S-transferase kappa 1 [K13299; EC 2.5.1.18]
  pex16 (108940988): peroxin-16 [K13335]
  pex3 (108928560): peroxisomal biogenesis factor 3 isoform X1 [K13336]
  pex19 (108937885): peroxin-19 [K13337]
  pex6 (108933597): peroxisome biogenesis factor 6 [K13339; EC 3.6.4.-]
  pex26 (108931961): peroxin-26 [K13340]
  pex7 (108928440): peroxin-7 [K13341]
  108921523: PEX5-related protein-like [K13342]
  pex5 (108922135): peroxisomal biogenesis factor 5 isoform X1 [K13342]
  pex5l (108939689): PEX5-related protein [K13342]
  pex14 (108923233): peroxisomal membrane protein PEX14 [K13343]
  pex13 (108927012): peroxin-13 [K13344]
  pex12 (108928228): peroxisome assembly protein 12 [K13345]
  pex10 (108924899): peroxisome biogenesis factor 10 [K13346; EC 2.3.2.27]
  pxmp2 (108932509): peroxisomal membrane protein 2 [K13347]
  mpv17 (108925181): protein Mpv17 [K13348]
  mpv17l2 (108935062): protein Mpv17 [K13348]
  pxmp4 (108939206): peroxisomal membrane protein 4 [K13350]
  pex11a (108926611): peroxisomal membrane protein 11A-like [K13351]
  pex11b (108941922): peroxisomal membrane protein 11B [K13352]
  pex11g (108930557): peroxisomal membrane protein 11C [K13353]
  slc25a17 (108926124): peroxisomal membrane protein PMP34 [K13354]
  nudt19 (108940926): acyl-coenzyme A diphosphatase NUDT19, mitochondrial [K13355; EC 3.6.1.77]
  far2 (108920911): alcohol-forming fatty acyl-CoA reductase [K13356; EC 1.2.1.84]
  108931988: alcohol-forming fatty acyl-CoA reductase [K13356; EC 1.2.1.84]
  far1 (108941185): alcohol-forming fatty acyl-CoA reductase [K13356; EC 1.2.1.84]
  nudt7 (108926208): peroxisomal coenzyme A diphosphatase NUDT7 [K17879; EC 3.6.1.77]
